# Vancomycin resistance - Cardiobacterium hominis
KEGG pathway chj01502
Organism: Cardiobacterium hominis (Prokaryotes > Bacteria > other Gammaproteobacteria > Cardiobacterium)
Derived from the reference map by orthology, which does not show that the pathway is active here.
Only part of this genome's gene assignments is listed here.
Class: Human Diseases > Drug resistance: antimicrobial

Genes
- mraY (NCTC10426_02282): phospho-N-acetylmuramoyl-pentapeptide-transferase [K01000; EC 2.7.8.13]
- alr (NCTC10426_00891): alanine racemase [K01775; EC 5.1.1.1]
- ddl (NCTC10426_02276): D-alanine-D-alanine ligase [K01921; EC 6.3.2.4]
- murF (NCTC10426_02283): UDP-N-acetylmuramoyl-tripeptide--D-alanyl-D-alanine ligase [K01929; EC 6.3.2.10]
- murG (NCTC10426_02278): UDP-N-acetylglucosamine--N-acetylmuramyl-(pentapeptide) pyrophosphoryl-undecaprenol N-acetylglucosamine transferase [K02563; EC 2.4.1.227]
